Lipopolysaccharide biosynthesis in Parabacteroides distasonis ERR2230165
Subsystem of AGORA2 Parabacteroides distasonis ERR2230165, a genome-scale metabolic model of Parabacteroides distasonis ERR2230165, version 2.01. It holds 30 reactions and 13 genes.
Reactions are grouped by the subsystem they have in other AGORA2 strains.

1. 3-deoxy-D-manno-octulosonic-acid 8-phosphate synthease, reversible, EC 2.5.1.55
   D-Arabinose 5-phosphate + H2O + Phosphoenolpyruvate <=> 3-Deoxy-D-manno-octulosonate 8-phosphate + phosphate  (cytoplasm)
   Genes: ERR2230165.contigs.RAST.CDS.2092

2. 3-deoxy-manno-octulosonate-8-phosphatase, EC 3.1.3.45
   H2O + 3-Deoxy-D-manno-octulosonate 8-phosphate => 3-Deoxy-D-manno-2-octulosonate + phosphate  (cytoplasm)
   Genes: ERR2230165.contigs.RAST.CDS.3552

3. 3-deoxy-manno-octulosonate cytidylyltransferase, EC 2.7.7.38
   CTP + 3-Deoxy-D-manno-2-octulosonate => CMP-3-deoxy-D-manno-octulosonate + Diphosphate  (cytoplasm)
   Genes: ERR2230165.contigs.RAST.CDS.252

4. 3-deoxy-D-manno-octulosonic acid transferase, EC 2.4.99.13
   CMP-3-deoxy-D-manno-octulosonate + KDO-lipid IV(A) <=> CMP + H+ + KDO(2)-lipid IV(A)  (cytoplasm)
   Genes: ERR2230165.contigs.RAST.CDS.4867

5. Endotoxin Synthesis (lauroyl transferase), EC 2.3.1.-
   Dodecanoyl-ACP (n-C12:0ACP) + KDO(2)-lipid IV(A) => acyl carrier protein + KDO(2)-lipid IV(A) with laurate  (cytoplasm)
   Genes: ERR2230165.contigs.RAST.CDS.2821

6. Endotoxin Synthesis (myristoyl transferase), EC 2.3.1.-
   KDO(2)-lipid IV(A) with laurate + Myristoyl-ACP (n-C14:0ACP) => acyl carrier protein + KDO(2)-lipid (A)  (cytoplasm)

7. heptosyltransferase I (LPS core synthesis), EC 2.4.1.-
   ADP-L-glycero-D-manno-heptose + KDO(2)-lipid (A) => ADP + H+ + heptosyl-kdo2-lipidA  (cytoplasm)

8. heptosyltransferase II (LPS core synthesis), EC 2.4.1.-
   ADP-L-glycero-D-manno-heptose + heptosyl-kdo2-lipidA => ADP + H+ + heptosyl-heptosyl-kdo2-lipidA  (cytoplasm)

9. LPS heptose kinase I (LPS core synthesis), EC 2.7.1.166
   ATP + heptosyl-heptosyl-kdo2-lipidA => ADP + H+ + phospho-heptosyl-heptosyl-kdo2-lipidA  (cytoplasm)

10. heptosyltransferase III (LPS core synthesis), EC 2.4.1.-
   ADP-L-glycero-D-manno-heptose + phospho-heptosyl-heptosyl-kdo2-lipidA => ADP + H+ + heptosyl-phospho-heptosyl-heptosyl-kdo2-lipidA  (cytoplasm)

11. LPS heptose kinase II (LPS core synthesis), EC 2.7.1.167
   ATP + heptosyl-phospho-heptosyl-heptosyl-kdo2-lipidA => ADP + H+ + phospho-heptosyl-phospho-heptosyl-heptosyl-kdo2-lipidA  (cytoplasm)

12. 3-deoxy-D-manno-octulosonic acid transferase III (LPS core biosynthesis), EC 2.4.99.12
   CMP-3-deoxy-D-manno-octulosonate + phospho-heptosyl-phospho-heptosyl-heptosyl-kdo2-lipidA => CMP + H+ + kdo-phospho-heptosyl-phospho-heptosyl-heptosyl-kdo2-lipidA  (cytoplasm)

13. rhamnosyltransferase I (LPS core biosynthesis), EC 2.4.1.-
   dTDP-L-rhamnose + kdo-phospho-heptosyl-phospho-heptosyl-heptosyl-kdo2-lipidA => dTDP + H+ + inner core oligosaccharide lipid A (E coli)  (cytoplasm)

14. glucosyltransferase I (LPS core synthesis), EC 2.4.1.-
   inner core oligosaccharide lipid A (E coli) + UDPglucose => glucosyl-inner core oligosaccharide lipid A + H+ + UDP  (cytoplasm)

15. galactosyltransferase I (LPS core synthesis), EC 2.4.1.-
   glucosyl-inner core oligosaccharide lipid A + UDPglucose => galactosyl-glucosyl-inner core oligosaccharide lipid A + H+ + UDP  (cytoplasm)

16. glucosyltransferase II (LPS core synthesis), EC 2.4.1.-
   galactosyl-glucosyl-inner core oligosaccharide lipid A + UDPglucose => glucosyl-galactosyl-glucosyl-inner core oligosaccharide lipid A + H+ + UDP  (cytoplasm)

17. glucosyltransferase III (LPS core synthesis), EC 2.4.1.-
   glucosyl-galactosyl-glucosyl-inner core oligosaccharide lipid A + UDPglucose => glucosyl-glucosyl-galactosyl-glucosyl-inner core oligosaccharide lipid A + H+ + UDP  (cytoplasm)

18. heptosyltransferase IV (LPS core synthesis), EC 2.4.1.56
   ADP-L-glycero-D-manno-heptose + glucosyl-glucosyl-galactosyl-glucosyl-inner core oligosaccharide lipid A => ADP + core oligosaccharide lipid A + H+  (cytoplasm)

19. 3-deoxy-D-manno-octulosonic acid transferase, EC 2.4.99.12
   CMP-3-deoxy-D-manno-octulosonate + 2,3,23-Tetrakis(beta-hydroxymyristoyl)-D-glucosaminyl-1,6-beta-D-glucosamine 1,4-bisphosphate => CMP + H+ + KDO-lipid IV(A)  (cytoplasm)
   Genes: ERR2230165.contigs.RAST.CDS.4867

20. sedoheptulose 7-phosphate isomerase (reversible), EC 5.3.1.-
   Sedoheptulose 7-phosphate <=> D-Glycero-D-manno-heptose 7-phosphate  (cytoplasm)

21. D-glycero-D-manno-heptose 7-phosphate kinase, EC 2.7.1.167, 2.7.7.70
   ATP + D-Glycero-D-manno-heptose 7-phosphate => ADP + D-Glycero-D-manno-heptose 1,7-bisphosphate + H+  (cytoplasm)

22. D-glycero-D-manno-heptose 1,7-bisphosphate phosphatase, EC 3.1.3.82, 3.1.3.83
   D-Glycero-D-manno-heptose 1,7-bisphosphate + H2O => D-Glycero-D-manno-heptose 1-phosphate + phosphate  (cytoplasm)
   Genes: ERR2230165.contigs.RAST.CDS.4768

23. D-glycero-D-manno-hepose 1-phosphate adenyltransferase, EC 2.7.1.167, 2.7.7.70
   ATP + D-Glycero-D-manno-heptose 1-phosphate + H+ => ADP-D-glycero-D-manno-heptose + Diphosphate  (cytoplasm)

24. ADP-D-glycero-D-manno-heptose epimerase, EC 5.1.3.20
   ADP-D-glycero-D-manno-heptose => ADP-L-glycero-D-manno-heptose  (cytoplasm)

25. dTDP-4-dehydrorhamnose reductase, reversible, EC 1.1.1.133
   dTDP-4-dehydro-6-deoxy-L-mannose(2-) + H+ + NADPH <=> dTDP-L-rhamnose + NADP+  (cytoplasm)
   Genes: ERR2230165.contigs.RAST.CDS.1235 or ERR2230165.contigs.RAST.CDS.590 or ERR2230165.contigs.RAST.CDS.3098

26. UDP-3-O-acetylglucosamine deacetylase, EC 3.5.1.108
   H2O + UDP-3-O-(3-hydroxytetradecanoyl)-N-acetylglucosamine => Acetate + UDP-3-O-(3-hydroxytetradecanoyl)-D-glucosamine  (cytoplasm)

27. UDP-3-O-(3-hydroxymyristoyl)glucosamine acyltransferase, EC 2.3.1.191
   (R)-3-Hydroxytetradecanoyl-[acyl-carrier protein] + UDP-3-O-(3-hydroxytetradecanoyl)-D-glucosamine => acyl carrier protein + H+ + UDP-2,3-bis(3-hydroxytetradecanoyl)glucosamine  (cytoplasm)
   Genes: ERR2230165.contigs.RAST.CDS.3831

28. Lipid A disaccaride synthase, EC 2.4.1.182
   2,3-Bis(3-hydroxytetradecanoyl)-beta-D-glucosaminyl 1-phosphate + UDP-2,3-bis(3-hydroxytetradecanoyl)glucosamine => H+ + Lipid A Disaccharide + UDP  (cytoplasm)
   Genes: ERR2230165.contigs.RAST.CDS.439

29. Tetraacyldisaccharide 4kinase, EC 2.7.1.130
   ATP + Lipid A Disaccharide => ADP + H+ + 2,3,23-Tetrakis(beta-hydroxymyristoyl)-D-glucosaminyl-1,6-beta-D-glucosamine 1,4-bisphosphate  (cytoplasm)
   Genes: ERR2230165.contigs.RAST.CDS.76

30. UDP-sugar hydrolase, EC 3.6.1.45
   H2O + UDP-2,3-bis(3-hydroxytetradecanoyl)glucosamine => 2 H+ + 2,3-Bis(3-hydroxytetradecanoyl)-beta-D-glucosaminyl 1-phosphate + UMP  (cytoplasm)
   Genes: ERR2230165.contigs.RAST.CDS.2032

Genes: ERR2230165.contigs.RAST.CDS.4867, ERR2230165.contigs.RAST.CDS.2821, ERR2230165.contigs.RAST.CDS.4768, ERR2230165.contigs.RAST.CDS.252, ERR2230165.contigs.RAST.CDS.3552, ERR2230165.contigs.RAST.CDS.2092, ERR2230165.contigs.RAST.CDS.439, ERR2230165.contigs.RAST.CDS.1235, ERR2230165.contigs.RAST.CDS.590, ERR2230165.contigs.RAST.CDS.3098, ERR2230165.contigs.RAST.CDS.76, ERR2230165.contigs.RAST.CDS.3831, ERR2230165.contigs.RAST.CDS.2032